(R)-pantothenate biosynthesis in Hebeloma cylindrosporum

Class: Cofactor biosynthesis. Proteins placed by automatic annotation (unreviewed entries).

Sub-pathway: (R)-pantoate from 3-methyl-2-oxobutanoate
Step 1 of 2: 3-methyl-2-oxobutanoate hydroxymethyltransferase (EC 2.1.2.11). Genes: M413DRAFT_60272 (A0A0C2YIJ1), M413DRAFT_449026 (A0A0C3BXC5)
  (6R)-5,10-methylene-5,6,7,8-tetrahydrofolate + 3-methyl-2-oxobutanoate + H2O = 2-dehydropantoate + (6S)-5,6,7,8-tetrahydrofolate [RHEA:11824]

Sub-pathway: (R)-pantothenate from (R)-pantoate and beta-alanine
Step 1 of 1: pantoate--beta-alanine ligase (AMP-forming) (EC 6.3.2.1). Genes: M413DRAFT_17561 (A0A0C3C6G4)
  (R)-pantoate + beta-alanine + ATP = (R)-pantothenate + AMP + diphosphate + H(+) [RHEA:10912]
